A KEGG organism pathway
Organism: Thermococcus siculi (Prokaryotes > Archaea > Methanobacteriota > Thermococcus)
The steps and any description are KEGG's general ones. This genome's genes are matched to them by orthology.

## Reactions
CO2 + D-Ribulose 1,5-bisphosphate => 3-Phospho-D-glycerate. D-Ribulose 1,5-bisphosphate + CO2 + H2O <=> 2 3-Phospho-D-glycerate (R00024, EC 4.1.1.39). Catalysed by ribulose-bisphosphate carboxylase large chain: A3L11_01180.
3-Phospho-D-glycerate => 3-Phospho-D-glyceroyl phosphate. ATP + 3-Phospho-D-glycerate <=> ADP + 3-Phospho-D-glyceroyl phosphate (R01512, EC 2.7.2.3). Catalysed by phosphoglycerate kinase: A3L11_09970.
3-Phospho-D-glyceroyl phosphate => D-Glyceraldehyde 3-phosphate. D-Glyceraldehyde 3-phosphate + Orthophosphate + NAD+ <=> 3-Phospho-D-glyceroyl phosphate + NADH + H+ (R01061, EC 1.2.1.59). Catalysed by glyceraldehyde-3-phosphate dehydrogenase (NAD(P)+) (phosphorylating): A3L11_07910.
3-Phospho-D-glyceroyl phosphate => D-Glyceraldehyde 3-phosphate. D-Glyceraldehyde 3-phosphate + Orthophosphate + NADP+ <=> 3-Phospho-D-glyceroyl phosphate + NADPH + H+ (R01063, EC 1.2.1.59). Catalysed by glyceraldehyde-3-phosphate dehydrogenase (NAD(P)+) (phosphorylating): A3L11_07910.
D-Glyceraldehyde 3-phosphate <=> Glycerone phosphate (R01015, EC 5.3.1.1). Catalysed by triosephosphate isomerase (TIM): A3L11_02520.
D-Glyceraldehyde 3-phosphate + Glycerone phosphate => D-Fructose 1,6-bisphosphate. D-Fructose 1,6-bisphosphate <=> Glycerone phosphate + D-Glyceraldehyde 3-phosphate (R01068, EC 4.1.2.13). Catalysed by fructose-bisphosphate aldolase, class I: A3L11_09370.
D-Erythrose 4-phosphate + Glycerone phosphate => Sedoheptulose 1,7-bisphosphate. Sedoheptulose 1,7-bisphosphate <=> Glycerone phosphate + D-Erythrose 4-phosphate (R01829, EC 4.1.2.13). Catalysed by fructose-bisphosphate aldolase, class I: A3L11_09370.
Phosphoenolpyruvate => Oxaloacetate. Orthophosphate + Oxaloacetate <=> H2O + Phosphoenolpyruvate + CO2 (R00345, EC 4.1.1.31). Catalysed by phosphoenolpyruvate carboxylase: A3L11_09870.

## Other genes on the map
A3L11_05320: ribose 5-phosphate isomerase

Name of this pathway: Carbon fixation in photosynthetic organisms - Thermococcus siculi
KEGG pathway tsl00710
Class: Metabolism > Energy metabolism
